A KEGG organism pathway
Organism: Francisella tularensis subsp. novicida U112 (Prokaryotes > Bacteria > other Gammaproteobacteria > Francisella)
Genes are placed on KEGG's reference pathway by orthology. The organism may not use every step.

## Reaction sequence 1
Step 1: D-Fructose 6-phosphate + D-Glyceraldehyde 3-phosphate <=> D-Erythrose 4-phosphate + D-Xylulose 5-phosphate (R01067, EC 2.2.1.1). Catalysed by transketolase: tkt (AW25_670).
Step 2: D-Erythrose 4-phosphate + D-Fructose 6-phosphate <=> Sedoheptulose 7-phosphate + D-Glyceraldehyde 3-phosphate. Sedoheptulose 7-phosphate + D-Glyceraldehyde 3-phosphate <=> D-Erythrose 4-phosphate + D-Fructose 6-phosphate (R08575, EC 2.2.1.2). Catalysed by transaldolase: tal (AW25_1240).
Step 3: Sedoheptulose 7-phosphate + D-Glyceraldehyde 3-phosphate <=> D-Ribose 5-phosphate + D-Xylulose 5-phosphate (R01641, EC 2.2.1.1). Catalysed by transketolase: tkt.
Step 4: D-Xylulose 5-phosphate <=> D-Ribulose 5-phosphate. D-Ribulose 5-phosphate <=> D-Xylulose 5-phosphate (R01529, EC 5.1.3.1). Catalysed by ribulose-phosphate 3-epimerase: rpe (AW25_786).
Step 5: D-Ribulose 5-phosphate <=> D-Ribose 5-phosphate. D-Ribose 5-phosphate <=> D-Ribulose 5-phosphate (R01056, EC 5.3.1.6). Catalysed by ribose 5-phosphate isomerase A: rpiA (AW25_822).

## Reaction sequence 2 (genes listed for only part of it)
Step 1: beta-D-Glucose 6-phosphate => D-Glucono-1,5-lactone 6-phosphate. Reaction R02736 or R10907. No gene is listed for this step.
Step 2: D-Glucono-1,5-lactone 6-phosphate => 6-Phospho-D-gluconate. Reaction R02035. No gene is listed for this step.
Step 3: 6-Phospho-D-gluconate => D-Ribulose 5-phosphate. Reaction R01528 or R10221. No gene is listed for this step.
Step 4: D-Ribulose 5-phosphate <=> D-Xylulose 5-phosphate. Reaction R01529 (rpe), as in step 4 of reaction sequence 1.
Step 5: From the product of step 3: D-Ribulose 5-phosphate <=> D-Ribose 5-phosphate. Reaction R01056 (rpiA), as in step 5 of reaction sequence 1.
Step 6: D-Ribose 5-phosphate + D-Xylulose 5-phosphate <=> Sedoheptulose 7-phosphate + D-Glyceraldehyde 3-phosphate. Reaction R01641 (tkt), as in step 3 of reaction sequence 1.
Step 7: Sedoheptulose 7-phosphate + D-Glyceraldehyde 3-phosphate <=> D-Erythrose 4-phosphate + D-Fructose 6-phosphate. Reaction R08575 (tal), as in step 2 of reaction sequence 1.
Step 8: D-Erythrose 4-phosphate + D-Xylulose 5-phosphate <=> D-Fructose 6-phosphate + D-Glyceraldehyde 3-phosphate. Reaction R01067 (tkt), as in step 1 of reaction sequence 1.
Step 9: D-Fructose 6-phosphate <=> alpha-D-Glucose 6-phosphate. alpha-D-Glucose 6-phosphate <=> D-Fructose 6-phosphate (R13199, EC 5.3.1.9). Catalysed by glucose-6-phosphate isomerase: pgi (AW25_1362).
Step 10: alpha-D-Glucose 6-phosphate <=> beta-D-Glucose 6-phosphate (R02739, EC 5.3.1.9). Catalysed by glucose-6-phosphate isomerase: pgi.

## Further reactions
* D-Fructose 1,6-bisphosphate <=> D-Glyceraldehyde 3-phosphate. D-Fructose 1,6-bisphosphate <=> Glycerone phosphate + D-Glyceraldehyde 3-phosphate (R01068, EC 4.1.2.13). Catalysed by fructose-bisphosphate aldolase, class II: fba (AW25_674).
* D-Ribose 5-phosphate <=> 5-Phospho-alpha-D-ribose 1-diphosphate. ATP + D-Ribose 5-phosphate <=> AMP + 5-Phospho-alpha-D-ribose 1-diphosphate (R01049, EC 2.7.6.1). Catalysed by ribose-phosphate pyrophosphokinase: prs (AW25_1001).
* D-Fructose 1,6-bisphosphate => D-Fructose 6-phosphate. D-Fructose 1,6-bisphosphate + H2O <=> D-Fructose 6-phosphate + Orthophosphate (R00762, EC 3.1.3.11). Catalysed by fructose-1,6-bisphosphatase II: glpX (AW25_1743).
* alpha-D-Glucose 6-phosphate <=> beta-D-Fructose 6-phosphate (R02740, EC 5.3.1.9). Catalysed by glucose-6-phosphate isomerase: pgi.
* D-Ribose <=> D-Ribose 5-phosphate. ATP + D-Ribose <=> ADP + D-Ribose 5-phosphate (R01051, EC 2.7.1.15). Catalysed by ribokinase: rbsK (AW25_217).
* alpha-D-Ribose 1-phosphate <=> D-Ribose 5-phosphate (R01057, EC 5.4.2.2, 5.4.2.7). Catalysed by phosphoglucomutase: pgm (AW25_1515); phosphopentomutase: deoB (AW25_395).
* 2-Deoxy-D-ribose 1-phosphate <=> 2-Deoxy-D-ribose 5-phosphate (R02749, EC 5.4.2.7). Catalysed by phosphopentomutase: deoB.
* 2-Deoxy-D-ribose 5-phosphate <=> D-Glyceraldehyde 3-phosphate. 2-Deoxy-D-ribose 5-phosphate <=> D-Glyceraldehyde 3-phosphate + Acetaldehyde (R01066, EC 4.1.2.4). Catalysed by deoxyribose-phosphate aldolase: deoC (AW25_396).
* Deoxyribose <=> 2-Deoxy-D-ribose 5-phosphate. 2-Deoxy-D-ribose 5-phosphate + ADP <=> Deoxyribose + ATP (R02750, EC 2.7.1.15). Catalysed by ribokinase: rbsK.

The pathway described above: Pentose phosphate pathway - Francisella tularensis subsp. novicida U112
KEGG pathway ftx00030
Class: Metabolism > Carbohydrate metabolism

The pentose phosphate pathway is a process of glucose turnover that produces NADPH as reducing equivalents and pentoses as essential parts of nucleotides. There are two different phases in the pathway. One is irreversible oxidative phase in which glucose-6P is converted to ribulose-5P by oxidative decarboxylation, and NADPH is generated. The other is reversible non-oxidative phase in which phosphorylated sugars are interconverted to generate xylulose-5P, ribulose-5P, and ribose-5P. Phosphoribosyl pyrophosphate (PRPP) formed from ribose-5P is an activated compound used in the biosynthesis of histidine and purine/pyrimidine nucleotides. This pathway map also shows the Entner-Doudoroff pathway where 6-P-gluconate is dehydrated and then cleaved into pyruvate and glyceraldehyde-3P.

## Modules complete in this genome
* PRPP biosynthesis, ribose-5P => PRPP (M00005)
* Pentose phosphate pathway, non-oxidative phase, fructose-6P => ribose-5P (M00007)
